Cysteine and methionine metabolism - Pseudoduganella plicata
KEGG pathway mpli00270
Organism: Pseudoduganella plicata (Prokaryotes > Bacteria > Betaproteobacteria > Pseudoduganella)
The steps and any description are KEGG's general ones. This genome's genes are matched to them by orthology.
Class: Metabolism > Amino acid metabolism

Cysteine and methionine are sulfur-containing amino acids. Cysteine is synthesized from serine through different pathways in different organism groups. In bacteria and plants, cysteine is converted from serine (via acetylserine) by transfer of hydrogen sulfide. In animals, methionine-derived homocysteine is used as sulfur source and its condensation product with serine (cystathionine) is converted to cysteine. Cysteine is metabolized to pyruvate in multiple routes. Methionine is an essential amino acid, which animals cannot synthesize. In bacteria and plants, methionine is synthesized from aspartate. S-Adenosylmethionine (SAM), synthesized from methionine and ATP, is a methyl group donor in many important transfer reactions including DNA methylation for regulation of gene expression. SAM may also be used to regenerate methionine in the methionine salvage pathway.

[Methionine degradation (module M00035, complete in this genome)]
Step 1: L-Methionine => S-Adenosyl-L-methionine. Orthophosphate + Diphosphate + S-Adenosyl-L-methionine <=> ATP + L-Methionine + H2O (R00177, EC 2.5.1.6). Catalysed by S-adenosylmethionine synthetase: E1742_18015.
Step 2: S-Adenosyl-L-methionine => S-Adenosyl-L-homocysteine. S-Adenosyl-L-methionine + DNA cytosine <=> S-Adenosyl-L-homocysteine + 5-Methylcytosine in DNA (R04858, EC 2.1.1.37). Catalysed by DNA (cytosine-5)-methyltransferase 1: E1742_11560, E1742_11565.
Step 3: S-Adenosyl-L-homocysteine => L-Homocysteine. S-Adenosyl-L-homocysteine + H2O <=> Adenosine + L-Homocysteine (R00192, EC 3.13.2.1). Catalysed by adenosylhomocysteinase: E1742_18020.
Step 4: L-Serine + L-Homocysteine => L-Cystathionine. L-Serine + L-Homocysteine <=> L-Cystathionine + H2O (R01290, EC 4.2.1.22). Catalysed by cystathionine beta-synthase: E1742_01225.

[Cysteine biosynthesis, serine => cysteine (module M00021, complete in this genome)]
Step 1: L-Serine <=> O-Acetyl-L-serine. L-Serine + Acetyl-CoA <=> O-Acetyl-L-serine + CoA (R00586, EC 2.3.1.30). Catalysed by serine O-acetyltransferase: E1742_05875, E1742_23330, cysE (E1742_25900).
Step 2: O-Acetyl-L-serine + Hydrogen sulfide => L-Cysteine. O-Acetyl-L-serine + Hydrogen sulfide <=> L-Cysteine + Acetate (R00897, EC 2.5.1.47). Catalysed by cysteine synthase: cysK (E1742_13240).

[Methionine biosynthesis, aspartate => homoserine => methionine (module M00017, partly present)]
Step 1: L-Aspartate => 4-Phospho-L-aspartate. ATP + L-Aspartate <=> ADP + 4-Phospho-L-aspartate (R00480, EC 2.7.2.4). Catalysed by aspartate kinase: E1742_00025.
Step 2: 4-Phospho-L-aspartate => L-Aspartate 4-semialdehyde. L-Aspartate 4-semialdehyde + Orthophosphate + NADP+ <=> 4-Phospho-L-aspartate + NADPH + H+ (R02291, EC 1.2.1.11). Catalysed by aspartate-semialdehyde dehydrogenase: asd (E1742_08925).
Step 3: L-Aspartate 4-semialdehyde <=> L-Homoserine. L-Homoserine + NAD+ <=> L-Aspartate 4-semialdehyde + NADH + H+ (R01773, EC 1.1.1.3). Catalysed by homoserine dehydrogenase: E1742_08705. Alternatively: L-Homoserine + NADP+ <=> L-Aspartate 4-semialdehyde + NADPH + H+ (R01775, EC 1.1.1.3). Catalysed by homoserine dehydrogenase: E1742_08705.
Step 4: L-Homoserine <=> O-Succinyl-L-homoserine. Succinyl-CoA + L-Homoserine <=> CoA + O-Succinyl-L-homoserine (R01777, EC 2.3.1.46). Catalysed by homoserine O-acetyltransferase/O-succinyltransferase: E1742_20005.
Step 5: O-Succinyl-L-homoserine => L-Cystathionine. Reaction R03260. No gene is listed for this step.
Step 6: From the product of step 3: L-Homoserine => O-Phospho-L-homoserine. Reaction R01771. No gene is listed for this step.
Step 7: O-Phospho-L-homoserine => L-Cystathionine. Reaction R13363. No gene is listed for this step.
Step 8: L-Cystathionine => L-Homocysteine. L-Cystathionine + H2O <=> L-Homocysteine + Ammonia + Pyruvate (R01286, EC 4.4.1.13). Catalysed by cysteine-S-conjugate beta-lyase: E1742_01690.
Step 9: L-Homocysteine => L-Methionine. 5-Methyltetrahydrofolate + L-Homocysteine <=> Tetrahydrofolate + L-Methionine (R00946, EC 2.1.1.13). Catalysed by 5-methyltetrahydrofolate--homocysteine methyltransferase: metH (E1742_20210). Alternatively: 5-Methyltetrahydropteroyltri-L-glutamate + L-Homocysteine <=> Tetrahydropteroyltri-L-glutamate + L-Methionine (R04405, EC 2.1.1.14). Catalysed by 5-methyltetrahydropteroyltriglutamate--homocysteine methyltransferase: metE (E1742_15415).

[Further reactions]
- S-Adenosyl-L-methionine => S-Adenosylmethioninamine. S-Adenosyl-L-methionine + H+ <=> S-Adenosylmethioninamine + CO2 (R00178, EC 4.1.1.50). Catalysed by S-adenosylmethionine decarboxylase: speD (E1742_15805).
- S-Adenosylmethioninamine => 5'-Methylthioadenosine. S-Adenosylmethioninamine + Putrescine <=> 5'-Methylthioadenosine + Spermidine (R01920, EC 2.5.1.16). Catalysed by spermidine synthase: E1742_15785, E1742_25320.
- 5'-Methylthioadenosine => 5-Methylthio-D-ribose. 5'-Methylthioadenosine + H2O <=> Adenine + 5-Methylthio-D-ribose (R01401, EC 3.2.2.9). Catalysed by adenosylhomocysteine nucleosidase: E1742_15940.
- 5'-Methylthioadenosine => S-Methyl-5-thio-D-ribose 1-phosphate. 5'-Methylthioadenosine + Orthophosphate <=> Adenine + S-Methyl-5-thio-D-ribose 1-phosphate (R01402, EC 2.4.2.28). Catalysed by purine-nucleoside/S-methyl-5'-thioadenosine phosphorylase / adenosine deaminase: pgeF (E1742_01630).
- 4-Methylthio-2-oxobutanoic acid => L-Methionine. 4-Methylthio-2-oxobutanoic acid + L-Glutamate <=> L-Methionine + 2-Oxoglutarate (R07396, EC 2.6.1.57). Catalysed by aromatic-amino-acid transaminase: E1742_08140.
- S-Adenosyl-L-homocysteine => S-Ribosyl-L-homocysteine. S-Adenosyl-L-homocysteine + H2O <=> S-Ribosyl-L-homocysteine + Adenine (R00194, EC 3.2.2.9). Catalysed by adenosylhomocysteine nucleosidase: E1742_15940.
- L-Cystathionine <=> L-Cysteine. L-Cystathionine + H2O <=> L-Cysteine + Ammonia + 2-Oxobutanoate (R01001, EC 4.4.1.1). Catalysed by cystathionine gamma-lyase: E1742_01220.
- Methanethiol => L-Methionine. O-Acetyl-L-homoserine + Methanethiol <=> L-Methionine + Acetate (R00651, EC 2.5.1.49). Catalysed by O-acetylhomoserine (thiol)-lyase: E1742_08870.
- S-Adenosyl-L-methionine => N-Acyl-L-homoserine lactone + 5'-Methylthioadenosine. Acyl-[acyl-carrier protein] + S-Adenosyl-L-methionine <=> Acyl-carrier protein + 5'-Methylthioadenosine + N-Acyl-L-homoserine lactone (R08940, EC 2.3.1.184). Catalysed by acyl homoserine lactone synthase: E1742_03690.
- L-Homoserine => O-Acetyl-L-homoserine. Acetyl-CoA + L-Homoserine <=> CoA + O-Acetyl-L-homoserine (R01776, EC 2.3.1.31). Catalysed by homoserine O-acetyltransferase/O-succinyltransferase: E1742_20005.
- O-Acetyl-L-homoserine => L-Homocysteine. O-Acetyl-L-homoserine + Hydrogen sulfide <=> L-Homocysteine + Acetate (R01287, EC 2.5.1.49). Catalysed by O-acetylhomoserine (thiol)-lyase: E1742_08870.
- O-Acetyl-L-homoserine => L-Homocysteine. O-Acetyl-L-homoserine + Thiosulfate + Thioredoxin + H+ <=> L-Homocysteine + Sulfite + Thioredoxin disulfide + Acetate (R02026). Catalysed by O-acetylhomoserine (thiol)-lyase: E1742_08870.
- 2-Oxobutanoate <=> (S)-2-Aminobutanoate. (S)-2-Aminobutanoate + 2-Oxoglutarate <=> 2-Oxobutanoate + L-Glutamate (R10991, EC 2.6.1.42). Catalysed by branched-chain amino acid aminotransferase: E1742_24640.
- (S)-2-Aminobutanoate => gamma-L-Glutamyl-L-2-aminobutyrate. ATP + L-Glutamate + (S)-2-Aminobutanoate <=> ADP + Orthophosphate + gamma-L-Glutamyl-L-2-aminobutyrate (R10993, EC 6.3.2.2). Catalysed by glutamate---cysteine ligase: E1742_15465, gshA (E1742_19980).
- gamma-L-Glutamyl-L-2-aminobutyrate => Ophthalmate. ATP + gamma-L-Glutamyl-L-2-aminobutyrate + Glycine <=> ADP + Orthophosphate + Ophthalmate (R10994, EC 6.3.2.3). Catalysed by glutathione synthase: gshB (E1742_19985).
- L-Cysteine <=> Pyruvate. L-Cysteine + H2O <=> Hydrogen sulfide + Pyruvate + Ammonia (R00782, EC 4.4.1.1, 4.4.1.13). Catalysed by cystathionine gamma-lyase: E1742_01220; cysteine-S-conjugate beta-lyase: E1742_01690.
- Mercaptopyruvate => Pyruvate. Mercaptopyruvate + Thioredoxin <=> Hydrogen sulfide + Pyruvate + Thioredoxin disulfide (R03105, EC 2.8.1.2). Catalysed by thiosulfate/3-mercaptopyruvate sulfurtransferase: E1742_20540.
- L-Cysteine <=> D-Cysteine (R00903, EC 5.1.1.10). Catalysed by amino-acid racemase: E1742_23595.
- L-Cystine => Thiocysteine. L-Cystine + H2O <=> Pyruvate + Ammonia + Thiocysteine (R02408, EC 4.4.1.1, 4.4.1.13). Catalysed by cystathionine gamma-lyase: E1742_01220; cysteine-S-conjugate beta-lyase: E1742_01690.
- L-Serine => Dehydroalanine. L-Serine <=> Dehydroalanine + H2O (R00590, EC 4.3.1.17). Catalysed by L-serine dehydratase: E1742_03335.
- O-Phospho-L-serine <=> 3-Phosphonooxypyruvate. O-Phospho-L-serine + 2-Oxoglutarate <=> 3-Phosphonooxypyruvate + L-Glutamate (R04173, EC 2.6.1.52). Catalysed by phosphoserine aminotransferase: serC (E1742_22930).
- 3-Phosphonooxypyruvate <=> 3-Phospho-D-glycerate. 3-Phospho-D-glycerate + NAD+ <=> 3-Phosphonooxypyruvate + NADH + H+ (R01513, EC 1.1.1.95). Catalysed by D-3-phosphoglycerate dehydrogenase / 2-oxoglutarate reductase: E1742_17190.
- O-Phospho-L-serine => L-Cysteine. O-Phospho-L-serine + Hydrogen sulfide <=> L-Cysteine + Orthophosphate (R07274, EC 2.5.1.47). Catalysed by cysteine synthase: cysK.
- O-Acetyl-L-serine => S-Sulfo-L-cysteine. O-Acetyl-L-serine + Thiosulfate <=> S-Sulfo-L-cysteine + Acetate (R03132, EC 2.5.1.144). Catalysed by S-sulfo-L-cysteine synthase (O-acetyl-L-serine-dependent): cysM (E1742_23010).
- L-Methionine S-oxide => L-Methionine. L-Methionine + Thioredoxin disulfide + H2O <=> L-Methionine S-oxide + Thioredoxin (R02025, EC 1.8.4.14). Catalysed by L-methionine (R)-S-oxide reductase: E1742_09085.
- (2R)-3-Sulfolactate <=> 3-Sulfopyruvate. (2R)-3-Sulfolactate + NAD+ <=> 3-Sulfopyruvate + NADH + H+ (R07136, EC 1.1.1.37). Catalysed by malate dehydrogenase: E1742_08430.

[Compounds on the reference map, across all species]
S-Adenosyl-L-methionine; S-Adenosyl-L-homocysteine; Pyruvate; L-Alanine; L-Aspartate; Glutathione; Sulfate; L-Serine; L-Methionine; Sulfite; L-Cysteine; 2-Oxobutanoate; L-Homocysteine; 5'-Methylthioadenosine; 3-Phospho-D-glycerate; L-Homoserine; Hydrogen sulfide; Methanethiol; L-Aspartate 4-semialdehyde; L-Cystine; L-Cysteate; 3-Sulfino-L-alanine; D-Cysteine; Mercaptopyruvate; O-Acetyl-L-serine; O-Phospho-L-serine; O-Acetyl-L-homoserine; O-Phospho-L-homoserine; O-Succinyl-L-homoserine; S-Adenosylmethioninamine; 4-Methylthio-2-oxobutanoic acid; 1-Aminocyclopropane-1-carboxylate; L-Homocystine; Thiocysteine; Dehydroalanine; L-Cystathionine; (S)-2-Aminobutanoate; L-Methionine S-oxide; 4-Phospho-L-aspartate; 5-Methylthio-D-ribose; N-Formylmethionine; 3-Phosphonooxypyruvate; S-Inosyl-L-homocysteine; S-Ribosyl-L-homocysteine; S-Methyl-5-thio-D-ribose 1-phosphate; S-Methyl-5-thio-D-ribulose 1-phosphate; Nicotianamine; Aminoacyl-L-methionine; S-Glutathionyl-L-cysteine; 3-Sulfinylpyruvate; 3-Sulfopyruvate; 3-Mercaptolactate; S-Sulfo-L-cysteine; Ethylene; 3-(Methylthio)propanoate; Sulfur dioxide; 1-Deoxy-D-xylulose 5-phosphate; HSO3-; (S)-3-Sulfolactate; (2R)-3-Sulfolactate; 1,2-Dihydroxy-5-(methylthio)pent-1-en-3-one; 2,3-Diketo-5-methylthiopentyl-1-phosphate; 2-Hydroxy-3-keto-5-methylthiopentenyl-1-phosphate; N-Acyl-L-homoserine lactone; 5'-S-Methyl-5'-thioinosine; gamma-L-Glutamyl-L-2-aminobutyrate; Ophthalmate; S-Methyl-1-thio-D-xylulose 5-phosphate

[Modules complete in this genome]
- Cysteine biosynthesis, serine => cysteine (M00021)
- Methionine degradation (M00035)
- Cysteine biosynthesis, homocysteine + serine => cysteine (M00338)

[Related pathways]
- Glycolysis / Gluconeogenesis; Alanine, aspartate and glutamate metabolism; Glycine, serine and threonine metabolism; Valine, leucine and isoleucine biosynthesis; Taurine and hypotaurine metabolism; Glutathione metabolism; Pyruvate metabolism; Propanoate metabolism; Pantothenate and CoA biosynthesis; Terpenoid backbone biosynthesis; Sulfur metabolism
